Polyketide sugar unit biosynthesis - Roseateles sp. DAIF2
KEGG pathway kia00523
Organism: Roseateles sp. DAIF2 (Prokaryotes > Bacteria > Betaproteobacteria > Roseateles)
Genes are placed on KEGG's reference pathway by orthology. The organism may not use every step.
Class: Metabolism > Metabolism of terpenoids and polyketides

dTDP-L-Rha biosynthesis, Glc-1P => dTDP-L-Rha (module M00793, complete in this genome)
1) D-Glucose 1-phosphate => dTDP-glucose. dTTP + D-Glucose 1-phosphate <=> Diphosphate + dTDP-glucose (R02328, EC 2.7.7.24). Catalysed by glucose-1-phosphate thymidylyltransferase: rfbA (G8A07_20665).
2) dTDP-glucose => dTDP-4-oxo-6-deoxy-D-glucose. dTDP-glucose <=> dTDP-4-oxo-6-deoxy-D-glucose + H2O (R06513, EC 4.2.1.46). Catalysed by dTDP-glucose 4,6-dehydratase: G8A07_07200, rfbB (G8A07_20655).
3) dTDP-4-oxo-6-deoxy-D-glucose <=> dTDP-4-dehydro-beta-L-rhamnose (R06514, EC 5.1.3.13). Catalysed by dTDP-4-dehydrorhamnose 3,5-epimerase: rfbC (G8A07_20670).
4) dTDP-4-dehydro-beta-L-rhamnose => dTDP-L-rhamnose. dTDP-L-rhamnose + NADP+ <=> dTDP-4-dehydro-beta-L-rhamnose + NADPH + H+ (R02777, EC 1.1.1.133). Catalysed by dTDP-4-dehydrorhamnose reductase: rfbD (G8A07_20660).

Modules complete in this genome
dTDP-L-Rha biosynthesis, Glc-1P => dTDP-L-Rha (M00793)
